Organism: Zostera marina
Source: MapMan bin assignment (PLAZA 5.0)

Genes assigned to this bin (1):
- Zosma05g12650

MapMan bin: RNA processing > organelle machinery > ribonuclease activities > exoribonuclease (ERIL)
Identifier: 16.11.1.6
Parent bin: RNA processing > organelle machinery > ribonuclease activities
